Glycolysis in Actinomadura harenae

Class: Carbohydrate degradation. Proteins placed by automatic annotation (unreviewed entries).

Sub-pathway: D-glyceraldehyde 3-phosphate and glycerone phosphate from D-glucose
Step 2 of 4: glucose-6-phosphate isomerase (EC 5.3.1.9). Genes: pgi (EBO15_30520, A0A3M2LPD4)
  alpha-D-glucose 6-phosphate = beta-D-fructose 6-phosphate [RHEA:11816]
Step 3 of 4: diphosphate--fructose-6-phosphate 1-phosphotransferase (EC 2.7.1.90). Genes: pfp (EBO15_26305, A0A3M2M053)
  beta-D-fructose 6-phosphate + diphosphate = beta-D-fructose 1,6-bisphosphate + phosphate + H(+) [RHEA:13613]
Step 4 of 4: fructose-bisphosphate aldolase (EC 4.1.2.13). Genes: EBO15_21080 (A0A3M2LXN4)
  beta-D-fructose 1,6-bisphosphate = D-glyceraldehyde 3-phosphate + dihydroxyacetone phosphate [RHEA:14729]

Sub-pathway: D-glyceraldehyde 3-phosphate from glycerone phosphate
Step 1 of 1: triose-phosphate isomerase (EC 5.3.1.1). Genes: tpiA (EBO15_18085, A0A3M2M226)
  D-glyceraldehyde 3-phosphate = dihydroxyacetone phosphate [RHEA:18585]

Sub-pathway: pyruvate from D-glyceraldehyde 3-phosphate
Step 2 of 5: phosphoglycerate kinase (EC 2.7.2.3). Genes: pgk (EBO15_18090, A0A3M2LZK9)
  (2R)-3-phosphoglycerate + ATP = (2R)-3-phospho-glyceroyl phosphate + ADP [RHEA:14801]
Step 3 of 5: phosphoglycerate mutase (2,3-diphosphoglycerate-dependent) (EC 5.4.2.11); phosphoglycerate mutase (2,3-diphosphoglycerate-independent) (EC 5.4.2.12). Genes: gpmA (EBO15_16180, A0A3M2M195)
  (2R)-2-phosphoglycerate = (2R)-3-phosphoglycerate [RHEA:15901]
Step 4 of 5: phosphopyruvate hydratase (EC 4.2.1.11). Genes: eno (EBO15_23490, A0A3M2LUU6)
  (2R)-2-phosphoglycerate = phosphoenolpyruvate + H2O [RHEA:10164]
Step 5 of 5: pyruvate kinase (EC 2.7.1.40). Genes: pyk (EBO15_37010, A0A3M2LLT0)
  pyruvate + ATP = phosphoenolpyruvate + ADP + H(+) [RHEA:18157]
